Pathway: Teichoic acid biosynthesis - Ethanoligenens harbinense
KEGG pathway eha00552
Organism: Ethanoligenens harbinense (Prokaryotes > Bacteria > Clostridia > Ethanoligenens)
Derived from the reference map by orthology, which does not show that the pathway is active here.
Class: Metabolism > Glycan biosynthesis and metabolism

Teichoic acids (TAs) are a class of cell surface glycopolymers found in the cell wall of Gram-positive bacteria. They are anionic polymers consisting of glycerol phosphate (GroP) or ribitol phosphate (RboP) repeat units linked by phosphodiester bonds. There are two types of teichoic acids: wall teichoic acid (WTA), which is attached to peptidoglycan by a disaccharide linkage unit, and lipoteichoic acid (LTA), which is attached to the plasma membrane by the Glc-DAG anchor. The repat units of both WTA and LTA may further be modified by glycosyl residues and/or D-alanine esters, generating structural variations.

## Reactions
  di-trans,poly-cis-Undecaprenyl diphosphate => di-trans,poly-cis-Undecaprenyl phosphate. di-trans,poly-cis-Undecaprenyl diphosphate + H2O <=> di-trans,poly-cis-Undecaprenyl phosphate + Orthophosphate (R05627, EC 3.6.1.27). Catalysed by undecaprenyl-diphosphatase: Ethha_1125, Ethha_1925, Ethha_2383.
  UDP-N-acetyl-D-glucosamine + di-trans,poly-cis-Undecaprenyl phosphate => N-Acetyl-alpha-D-glucosaminyl-diphospho-ditrans,octacis-undecaprenol. UDP-N-acetyl-D-glucosamine + di-trans,poly-cis-Undecaprenyl phosphate <=> N-Acetyl-alpha-D-glucosaminyl-diphospho-ditrans,octacis-undecaprenol + UMP (R12859, EC 2.7.8.33). Catalysed by UDP-GlcNAc:undecaprenyl-phosphate/decaprenyl-phosphate GlcNAc-1-phosphate transferase: Ethha_0240.
  N-Acetyl-alpha-D-glucosaminyl-diphospho-ditrans,octacis-undecaprenol + UDP-N-acetyl-D-mannosamine => N-Acetyl-beta-D-mannosaminyl-(1->4)-N-acetyl-alpha-D-glucosaminyl-diphospho-ditrans,octacis-undecaprenol. UDP-N-acetyl-D-mannosamine + N-Acetyl-alpha-D-glucosaminyl-diphospho-ditrans,octacis-undecaprenol <=> N-Acetyl-beta-D-mannosaminyl-(1->4)-N-acetyl-alpha-D-glucosaminyl-diphospho-ditrans,octacis-undecaprenol + UDP (R06129, EC 2.4.1.187). Catalysed by N-acetylglucosaminyldiphosphoundecaprenol N-acetyl-beta-D-mannosaminyltransferase: Ethha_1475.
  UDP-D-glucose + 1,2-Diacyl-sn-glycerol => beta-Glc-DAG. UDP-D-glucose + 1,2-Diacyl-sn-glycerol <=> UDP + beta-Glc-DAG (R12898, EC 2.4.1.315). Catalysed by processive 1,2-diacylglycerol beta-glucosyltransferase: Ethha_2192.
  UDP-D-glucose + beta-Glc-DAG => Glc2-DAG. UDP-D-glucose + beta-Glc-DAG <=> UDP + Glc2-DAG (R12899, EC 2.4.1.315). Catalysed by processive 1,2-diacylglycerol beta-glucosyltransferase: Ethha_2192.

## Other genes on the map
  Ethha_1108: cell envelope-related transcriptional attenuator [K01005; EC 2.7.8.-]
  Ethha_2602: hypothetical protein [K01005; EC 2.7.8.-]
